Organism: Mus musculus (translated from human by orthology)
Modification: phosphorylation
Evidence: text mining, prediction, high-throughput screens or automatic expansion of pathway diagrams; not curated as such by hand; the effect may be indirect

Proteins and sites reported downstream:
Fyn: Tyr420 [NCI-PID; PMID 1464315]
Stat3: Ser727 [REACH; PMID 25252914]

Upstream protein: Ptprc
Protein name: Receptor-type tyrosine-protein phosphatase C